Gluconeogenesis in Lentzea albida

Class: Carbohydrate biosynthesis. Proteins placed by automatic annotation (unreviewed entries).

Member: phosphoenolpyruvate carboxykinase (GTP) (EC 4.1.1.32). Genes: pckG (SAMN04488000_10850, A0A1H9NAW8)
  oxaloacetate + GTP = phosphoenolpyruvate + GDP + CO2 [RHEA:10388]
Member: fructose-bisphosphatase (EC 3.1.3.11). Genes: SAMN04488000_101861 (A0A1H9C9Y8)
  beta-D-fructose 1,6-bisphosphate + H2O = beta-D-fructose 6-phosphate + phosphate [RHEA:11064]
Member: fructose-bisphosphatase (EC 3.1.3.11); fructose-bisphosphate aldolase (EC 4.1.2.13). Genes: fbp (SAMN04488000_11192, A0A1H9RI73)
  beta-D-fructose 1,6-bisphosphate + H2O = beta-D-fructose 6-phosphate + phosphate [RHEA:11064]
  beta-D-fructose 1,6-bisphosphate = D-glyceraldehyde 3-phosphate + dihydroxyacetone phosphate [RHEA:14729]
Member: pyruvate, water dikinase (EC 2.7.9.2). Genes: SAMN04488000_11193 (A0A1H9RI99)
  pyruvate + ATP + H2O = phosphoenolpyruvate + AMP + phosphate + 2 H(+) [RHEA:11364]
Member: triose-phosphate isomerase (EC 5.3.1.1). Genes: tpiA (SAMN04488000_10384, A0A1H9GDJ3)
  D-glyceraldehyde 3-phosphate = dihydroxyacetone phosphate [RHEA:18585]
Member: pyruvate carboxylase (EC 6.4.1.1). Genes: SAMN04488000_123132 (A0A1H9WPL6)
  hydrogencarbonate + pyruvate + ATP = oxaloacetate + ADP + phosphate + H(+) [RHEA:20844]
